Non-phosphorylated Entner-Doudoroff pathway in Anthocerotibacter panamensis C109

Genome GCF_018389385.1 (Cyanobacteriota); 6 of 11 orthologous groups present.

- Gld, Glucose 1-dehydrogenase (COG2303; EC 1.1.5.9): IL331_RS07445 (WP_218082480.1, 510 aa), IL331_RS07460 (WP_218082483.1, 520 aa)
- Gnl, Gluconolactonase (COG3386; EC 3.1.1.17): IL331_RS00170 (WP_218081142.1, 381 aa), IL331_RS07070 (WP_218082410.1, 749 aa), IL331_RS07420 (WP_218082475.1, 539 aa), IL331_RS11495 (WP_245395446.1, 562 aa)
- GntK, Gluconate kinase (COG3265; EC 2.7.1.12): IL331_RS09800 (WP_218082925.1, 162 aa)
- GntF, Gluconate kinase (COG1070; EC 2.7.1.12): IL331_RS15045 (WP_218080196.1, 435 aa)
- Gad, Gluconate dehydratase (COG4948; EC 4.2.1.39): IL331_RS17195 (WP_218080588.1, 355 aa)
- GarK, Glycerate 2-kinase (COG1929; EC 2.7.1.165): IL331_RS12145 (WP_218079654.1, 407 aa), IL331_RS16950 (WP_218080543.1, 399 aa)
Not found in this genome: Gdh (COG1063), CutA (COG1529), CutB (COG1319), CutC (COG2080), GckA (COG2379)
